Klebsiella pneumoniae KPN1481

Carbohydrate-active enzymes of this genome, by CAZy family (locus or protein name [GenBank protein]).
Taxonomy ID: 573
Lineage: cellular organisms; Bacteria; Pseudomonadati; Pseudomonadota; Gammaproteobacteria; Enterobacterales; Enterobacteriaceae; Klebsiella; complex; Klebsiella pneumoniae
Glycoside Hydrolases (GH) in 65 proteins; GlycosylTransferases (GT) in 43 proteins; Polysaccharide Lyases (PL) in 1 proteins; Carbohydrate Esterases (CE) in 6 proteins; Carbohydrate-Binding Modules (CBM) in 14 proteins

GH1
  B8O08_07815 [ART04837.1]
  B8O08_20645 [ART07138.1]
  B8O08_03755 [ART04106.1]
  B8O08_06420 [ART04582.1]
  B8O08_27455 [ART08381.1]
  B8O08_06330 [ART04565.1]
  B8O08_07360 [ART04757.1]
  B8O08_05140 [ART04353.1]
GH2
  B8O08_23785 [ART07710.1]
GH3
  B8O08_03720 [ART04099.1]
  B8O08_05840 [ART04477.1]
  B8O08_22030 [ART07383.1]
GH4
  B8O08_14110 [ART05969.1]
  B8O08_11935 [ART05595.1]
  B8O08_11575 [ART05528.1]
  B8O08_23295 [ART07617.1]
  B8O08_25960 [ART08110.1]
GH5+CBM35
  B8O08_06425 [ART04583.1]
GH8
  B8O08_10800 [ART08477.1]
  B8O08_10840 [ART05392.1]
GH13
  B8O08_14840 [ART06102.1]
  B8O08_11095 [ART05439.1]
  B8O08_02785 [ART03934.1]
  B8O08_26810 [ART08263.1]
GH18
  B8O08_23125 [ART07585.1]
GH23
  B8O08_05400 [ART04403.1]
  B8O08_01920 (EmtA) [ART03778.1]
  B8O08_08075 [ART04886.1]
  B8O08_13785 [ART05912.1]
  B8O08_15875 [ART06288.1]
GH23+CBM50+CBM50
  B8O08_17195 [ART06526.1]
GH24
  B8O08_23980 [ART08603.1]
  B8O08_22325 [ART08584.1]
  B8O08_02590 [ART03900.1]
GH31
  B8O08_11585 [ART05530.1]
  B8O08_20675 [ART07144.1]
GH32
  B8O08_07425 [ART08455.1]
  B8O08_18805 [ART06814.1]
GH33
  B8O08_25610 [ART08045.1]
GH36
  B8O08_12510 [ART05699.1]
GH37
  B8O08_01900 (TreA) [ART03775.1]
GH39
  B8O08_03410 [ART04046.1]
GH42
  B8O08_14655 [ART06067.1]
  B8O08_18315 [ART06724.1]
GH43
  B8O08_16610 [ART06423.1]
GH43+CBM91
  B8O08_08890 [ART05032.1]
  B8O08_15120 [ART06154.1]
GH53
  B8O08_18310 [ART06723.1]
GH77
  B8O08_10275 [ART05290.1]
GH78
  B8O08_27060 [ART08308.1]
GH102
  B8O08_06930 [ART04676.1]
GH103
  B8O08_06240 [ART04547.1]
GH104
  B8O08_08555 [ART04973.1]
GH105
  B8O08_02400 [ART03863.1]
GH186
  B8O08_21810 (MdoG) [ART08579.1]
  B8O08_27365 (MdoD) [ART08364.1]
GHnc
  B8O08_27695 [ART08661.1]
  B8O08_11085 [ART05437.1]
  B8O08_30260 [ART09137.1]
  B8O08_21980 [ART07374.1]
GT2
  B8O08_21815 [ART07344.1]
  B8O08_10590 [ART05349.1]
  B8O08_23815 [ART07716.1]
  B8O08_14160 [ART05976.1]
  B8O08_11330 [ART05484.1]
  B8O08_11265 [ART05473.1]
  B8O08_10860 [ART05396.1]
  B8O08_11340 [ART05486.1]
GT4
  B8O08_03430 [ART04048.1]
  B8O08_03395 [ART04043.1]
  B8O08_03415 [ART04047.1]
  B8O08_11325 [ART05483.1]
  B8O08_03420 [ART08426.1]
  B8O08_03325 [ART04030.1]
  B8O08_11320 [ART05482.1]
  B8O08_03320 [ART04029.1]
  B8O08_03435 [ART04049.1]
GT4+GT4
  B8O08_03330 [ART04031.1]
GT5
  B8O08_10330 [ART05301.1]
GT9
  B8O08_11305 (fragment) [ART08482.1]
  B8O08_11285 [ART05477.1]
  B8O08_22845 [ART07534.1]
  B8O08_11290 [ART05478.1]
  B8O08_11315 [ART05481.1]
GT19
  B8O08_17040 [ART06506.1]
GT20
  B8O08_02415 [ART03866.1]
GT26
  B8O08_13000 [ART05782.1]
GT28
  B8O08_16510 [ART06403.1]
GT30
  B8O08_11335 [ART05485.1]
GT35
  B8O08_10280 [ART05291.1]
  B8O08_10325 [ART05300.1]
  B8O08_21435 [ART07281.1]
GT51
  B8O08_16875 [ART06474.1]
  B8O08_05255 [ART04375.1]
  B8O08_09370 [ART05122.1]
  B8O08_10180 [ART05272.1]
GT56
  B8O08_12990 [ART05780.1]
GT73
  B8O08_11295 [ART05479.1]
GT83
  B8O08_10575 [ART05346.1]
GT119
  B8O08_16505 [ART06402.1]
  B8O08_19665 [ART06972.1]
GT120
  B8O08_12995 [ART05781.1]
GT121
  B8O08_11300 [ART08481.1]
PL22
  B8O08_07450 [ART04771.1]
CE4
  B8O08_26560 [ART08217.1]
CE4+GH153
  B8O08_14165 (PgaB) [ART05977.1]
CE8
  B8O08_20325 [ART07079.1]
CE9
  B8O08_19835 [ART06997.1]
CE11
  B8O08_16540 [ART06409.1]
  B8O08_27925 [ART08703.1]
CBM34+GH13
  B8O08_17870 [ART06640.1]
CBM41+CBM48+GH13
  B8O08_16855 [ART06471.1]
CBM48+GH13
  B8O08_10340 [ART05303.1]
  B8O08_10345 [ART05304.1]
CBM50
  B8O08_02310 [ART03845.1]
  B8O08_06610 (NlpD) [ART04616.1]
  B8O08_07745 [ART04824.1]
CBM50+CBM50
  B8O08_24255 [ART07797.1]
  B8O08_24230 [ART07792.1]